MapMan bin: Cell division > DNA replication > telomere replication > telomere integrity maintenance complex
Species: Chenopodium quinoa
Database: MapMan bin assignment (MapMan store resource 546)
Identifier: 13.1.5.2
Parent bin: Cell division > DNA replication > telomere replication
Child terms with annotated genes: Cell division > DNA replication > telomere replication > telomere integrity maintenance complex > component STN1 (2); Cell division > DNA replication > telomere replication > telomere integrity maintenance complex > component TEN1 (2); Cell division > DNA replication > telomere replication > telomere integrity maintenance complex > component CTC1 (1)

Cell division > DNA replication > telomere replication > telomere integrity maintenance complex > component STN1 (2):
aur62011993-ra, aur62032313-ra

Cell division > DNA replication > telomere replication > telomere integrity maintenance complex > component TEN1 (2):
aur62015269-ra, aur62018066-ra

Cell division > DNA replication > telomere replication > telomere integrity maintenance complex > component CTC1 (1):
aur62031379-ra
